MapMan bin: RNA processing > pre-mRNA splicing > U2-type-intron-specific major spliceosome > U2 small nuclear ribonucleoprotein particle (snRNP) > splicing factor 3A complex > component SF3A2
Species: Chlamydomonas reinhardtii
Database: MapMan bin assignment (PLAZA 5.0)
Identifier: 16.2.1.2.3.2
Parent bin: RNA processing > pre-mRNA splicing > U2-type-intron-specific major spliceosome > U2 small nuclear ribonucleoprotein particle (snRNP) > splicing factor 3A complex

Genes assigned to this bin (1):
- CHLRE_06g252700v5 (uncharacterized protein)
